Hypericibacter-adhaerens (paromita98/RECONSTRUCTION-OF-GENOME-SCALE-METABOLIC-MODEL): L-ascorbate biosynthesis I (L-galactose pathway)
Organism: Hypericibacter adhaerens
6 reactions.

- GDP-mannose <-> GDP-L-galactose in the cytosol. GDPmannose 3,5-epimerase (EC 5.1.3.18), no gene assigned.
- Phosphate + H+ + GDP-L-galactose -> GDP + L-Galactose 1-phosphate in the cytosol. rxn07493 (EC 2.7.7.69), no gene assigned.
- GDP-mannose <-> GDP-L-gulose in the cytosol. rxn07487 (EC 5.1.3.18), no gene assigned.
- NAD + L-Galactose <-> H+ + NADH + L-Galactono-1,4-lactone in the cytosol. L-galactose:NAD+ 1-oxidoreductase (EC 1.1.1.316), no gene assigned.
- 2 Cytochrome c3+ + L-Galactono-1,4-lactone -> 3 H+ + 2 Cytochrome c2+ + L-Ascorbate in the cytosol. L-Galactono-1,4-lactone:ferricytochrome-c oxidoreductase (EC 1.3.2.3), no gene assigned.
- 2 Cytochrome c3+ + L-Ascorbate -> 2 H+ + 2 Cytochrome c2+ + Dehydroascorbate in the cytosol. rxn07494 (EC 1.3.2.3), no gene assigned.